Aminoacyl-tRNA biosynthesis - Spiribacter salinus
KEGG pathway ssal00970
Organism: Spiribacter salinus (Prokaryotes > Bacteria > other Gammaproteobacteria > Spiribacter)
Genes are placed on KEGG's reference pathway by orthology. The organism may not use every step.
Class: Genetic Information Processing > Translation

## Reactions
L-Tyrosine => L-Tyrosyl-tRNA(Tyr). ATP + L-Tyrosine + tRNA(Tyr) <=> AMP + Diphosphate + L-Tyrosyl-tRNA(Tyr) (R02918, EC 6.1.1.1). Catalysed by tyrosyl-tRNA synthetase: SPISAL_07665.
L-Alanine => L-Alanyl-tRNA. ATP + L-Alanine + tRNA(Ala) <=> AMP + Diphosphate + L-Alanyl-tRNA (R03038, EC 6.1.1.7). Catalysed by alanyl-tRNA synthetase: alaS (SPISAL_03775).
L-Arginine => L-Arginyl-tRNA(Arg). ATP + L-Arginine + tRNA(Arg) <=> AMP + Diphosphate + L-Arginyl-tRNA(Arg) (R03646, EC 6.1.1.19). Catalysed by arginyl-tRNA synthetase: argS (SPISAL_01220).
L-Asparaginyl-tRNA(Asn) => L-Aspartyl-tRNA(Asn). L-Asparaginyl-tRNA(Asn) + L-Glutamate + Orthophosphate + ADP <=> L-Aspartyl-tRNA(Asn) + L-Glutamine + ATP + H2O (R04212, EC 6.3.5.6). Catalysed by aspartyl-tRNA(Asn)/glutamyl-tRNA(Gln) amidotransferase subunit A: gatA (SPISAL_07115); aspartyl-tRNA(Asn)/glutamyl-tRNA(Gln) amidotransferase subunit B: SPISAL_07110; aspartyl-tRNA(Asn)/glutamyl-tRNA(Gln) amidotransferase subunit C: gatC (SPISAL_07120).
L-Cysteine => L-Cysteinyl-tRNA(Cys). ATP + L-Cysteine + tRNA(Cys) <=> AMP + Diphosphate + L-Cysteinyl-tRNA(Cys) (R03650, EC 6.1.1.16). Catalysed by cysteinyl-tRNA synthetase: cysS (SPISAL_06380).
Glutaminyl-tRNA => L-Glutamyl-tRNA(Gln). Glutaminyl-tRNA + L-Glutamate + Orthophosphate + ADP <=> L-Glutamyl-tRNA(Gln) + L-Glutamine + ATP + H2O (R03905, EC 6.3.5.7). Catalysed by aspartyl-tRNA(Asn)/glutamyl-tRNA(Gln) amidotransferase subunit A: gatA; aspartyl-tRNA(Asn)/glutamyl-tRNA(Gln) amidotransferase subunit B: SPISAL_07110; aspartyl-tRNA(Asn)/glutamyl-tRNA(Gln) amidotransferase subunit C: gatC.
Glycine => Glycyl-tRNA(Gly). ATP + Glycine + tRNA(Gly) <=> AMP + Diphosphate + Glycyl-tRNA(Gly) (R03654, EC 6.1.1.14). Catalysed by glycyl-tRNA synthetase alpha chain: glyQ (SPISAL_00040); glycyl-tRNA synthetase beta chain: SPISAL_00035.
L-Histidine => L-Histidyl-tRNA(His). ATP + L-Histidine + tRNA(His) <=> AMP + Diphosphate + L-Histidyl-tRNA(His) (R03655, EC 6.1.1.21). Catalysed by histidyl-tRNA synthetase: SPISAL_02995.
L-Isoleucine => L-Isoleucyl-tRNA(Ile). ATP + L-Isoleucine + tRNA(Ile) <=> AMP + Diphosphate + L-Isoleucyl-tRNA(Ile) (R03656, EC 6.1.1.5). Catalysed by isoleucyl-tRNA synthetase: SPISAL_06705.
L-Leucine => L-Leucyl-tRNA. ATP + L-Leucine + tRNA(Leu) <=> AMP + Diphosphate + L-Leucyl-tRNA (R03657, EC 6.1.1.4). Catalysed by leucyl-tRNA synthetase: leuS (SPISAL_07260).
L-Lysine => L-Lysyl-tRNA. ATP + L-Lysine + tRNA(Lys) <=> AMP + Diphosphate + L-Lysyl-tRNA (R03658, EC 6.1.1.6). Catalysed by lysyl-tRNA synthetase, class II: SPISAL_05565.
L-Methionine => L-Methionyl-tRNA. ATP + L-Methionine + tRNA(Met) <=> AMP + Diphosphate + L-Methionyl-tRNA (R03659, EC 6.1.1.10). Catalysed by methionyl-tRNA synthetase: SPISAL_02500.
L-Methionyl-tRNA + 10-Formyltetrahydrofolate <=> Tetrahydrofolate + N-Formylmethionyl-tRNA (R03940, EC 2.1.2.9). Catalysed by methionyl-tRNA formyltransferase: SPISAL_00285.
L-Phenylalanine => L-Phenylalanyl-tRNA(Phe). ATP + L-Phenylalanine + tRNA(Phe) <=> AMP + Diphosphate + L-Phenylalanyl-tRNA(Phe) (R03660, EC 6.1.1.20). Catalysed by phenylalanyl-tRNA synthetase alpha chain: SPISAL_03530; phenylalanyl-tRNA synthetase beta chain: SPISAL_03535.
L-Proline => L-Prolyl-tRNA(Pro). ATP + L-Proline + tRNA(Pro) <=> AMP + Diphosphate + L-Prolyl-tRNA(Pro) (R03661, EC 6.1.1.15). Catalysed by prolyl-tRNA synthetase: SPISAL_02580.
L-Serine => L-Seryl-tRNA(Ser). ATP + L-Serine + tRNA(Ser) <=> AMP + Diphosphate + L-Seryl-tRNA(Ser) (R03662, EC 6.1.1.11). Catalysed by seryl-tRNA synthetase: SPISAL_05785.
L-Threonine => L-Threonyl-tRNA(Thr). ATP + L-Threonine + tRNA(Thr) <=> AMP + Diphosphate + L-Threonyl-tRNA(Thr) (R03663, EC 6.1.1.3). Catalysed by threonyl-tRNA synthetase: thrS (SPISAL_03510).
L-Tryptophan => L-Tryptophanyl-tRNA(Trp). ATP + L-Tryptophan + tRNA(Trp) <=> AMP + Diphosphate + L-Tryptophanyl-tRNA(Trp) (R03664, EC 6.1.1.2). Catalysed by tryptophanyl-tRNA synthetase: SPISAL_03290.
L-Valine => L-Valyl-tRNA(Val). ATP + L-Valine + tRNA(Val) <=> AMP + Diphosphate + L-Valyl-tRNA(Val) (R03665, EC 6.1.1.9). Catalysed by valyl-tRNA synthetase: valS (SPISAL_02630).
L-Aspartate => L-Aspartyl-tRNA(Asp). tRNA(Asp) + L-Aspartate + ATP <=> L-Aspartyl-tRNA(Asp) + Diphosphate + AMP (R05577, EC 6.1.1.12). Catalysed by aspartyl-tRNA synthetase: aspS (SPISAL_01970).
L-Glutamate => L-Glutamyl-tRNA(Glu). tRNA(Glu) + L-Glutamate + ATP <=> L-Glutamyl-tRNA(Glu) + Diphosphate + AMP (R05578, EC 6.1.1.17). Catalysed by glutamyl-tRNA synthetase: gltX (SPISAL_05695), gltX (SPISAL_06385).
L-Serine => L-Seryl-tRNA(Sec). ATP + L-Serine + tRNA(Sec) <=> AMP + Diphosphate + L-Seryl-tRNA(Sec) (R08218, EC 6.1.1.11). Catalysed by seryl-tRNA synthetase: SPISAL_05785.

## Other genes on the map
SPISAL_t08526: tRNA-Ala [K14218]
SPISAL_t08548: tRNA-Ala [K14218]
SPISAL_t08494: tRNA-Ala [K14218]
SPISAL_t08468: tRNA-Arg [K14219]
SPISAL_t08478: tRNA-Arg [K14219]
SPISAL_t08492: tRNA-Arg [K14219]
SPISAL_t08520: tRNA-Arg [K14219]
SPISAL_t08502: tRNA-Asn [K14220]
SPISAL_t08490: tRNA-Asp [K14221]
SPISAL_t08512: tRNA-Cys [K14222]
SPISAL_t08536: tRNA-Gln [K14223]
SPISAL_t08470: tRNA-Gln [K14223]
SPISAL_t08474: tRNA-Glu [K14224]
SPISAL_t08524: tRNA-Glu [K14224]
SPISAL_t08466: tRNA-Gly [K14225]
SPISAL_t08510: tRNA-Gly [K14225]
SPISAL_t08542: tRNA-Gly [K14225]
SPISAL_t08482: tRNA-His [K14226]
SPISAL_t08550: tRNA-Ile [K14227]
SPISAL_t08486: tRNA-Leu [K14228]
SPISAL_t08476: tRNA-Leu [K14228]
SPISAL_t08514: tRNA-Leu [K14228]
SPISAL_t08496: tRNA-Leu [K14228]
SPISAL_t08498: tRNA-Leu [K14228]
SPISAL_t08472: tRNA-Lys [K14229]
SPISAL_t08484: tRNA-Lys [K14229]
SPISAL_t08462: tRNA-Met [K14230]
SPISAL_t08534: tRNA-Met [K14230]
SPISAL_t08500: tRNA-Met [K14230]
SPISAL_t08464: tRNA-Phe [K14231]
SPISAL_t08480: tRNA-Pro [K14232]
SPISAL_t08532: tRNA-Pro [K14232]
SPISAL_t08506: tRNA-Pro [K14232]
SPISAL_t08518: tRNA-Ser [K14233]
SPISAL_t08522: tRNA-Ser [K14233]
SPISAL_t08508: tRNA-Ser [K14233]
SPISAL_t08516: tRNA-Ser [K14233]
SPISAL_t08530: tRNA-Thr [K14234]
SPISAL_t08546: tRNA-Thr [K14234]
SPISAL_t08540: tRNA-Thr [K14234]
SPISAL_t08538: tRNA-Trp [K14235]
SPISAL_t08544: tRNA-Tyr [K14236]
SPISAL_t08488: tRNA-Val [K14237]
SPISAL_t08504: tRNA-Val [K14237]
SPISAL_t08528: tRNA-Val [K14237]
